IMP biosynthesis via de novo pathway in Saccharopolyspora shandongensis

Class: Purine metabolism. Proteins placed by automatic annotation (unreviewed entries).

Sub-pathway: IMP from 5-formamido-1-(5-phospho-D-ribosyl)imidazole-4-carboxamide
Step 1 of 1: IMP cyclohydrolase (EC 3.5.4.10); phosphoribosylaminoimidazolecarboxamide formyltransferase (EC 2.1.2.3). Genes: purH (SAMN05216215_104454, A0A1H3PXN4)
  IMP + H2O = 5-formamido-1-(5-phospho-D-ribosyl)imidazole-4-carboxamide [RHEA:18445]
  (6R)-10-formyltetrahydrofolate + 5-amino-1-(5-phospho-beta-D-ribosyl)imidazole-4-carboxamide = 5-formamido-1-(5-phospho-D-ribosyl)imidazole-4-carboxamide + (6S)-5,6,7,8-tetrahydrofolate [RHEA:22192]

Sub-pathway: N(1)-(5-phospho-D-ribosyl)glycinamide from 5-phospho-alpha-D-ribose 1-diphosphate
Step 1 of 2: amidophosphoribosyltransferase (EC 2.4.2.14). Genes: purF (SAMN05216215_1007188, A0A1H2YW61)
  5-phospho-beta-D-ribosylamine + L-glutamate + diphosphate = 5-phospho-alpha-D-ribose 1-diphosphate + L-glutamine + H2O [RHEA:14905]
Step 2 of 2: phosphoribosylamine--glycine ligase (EC 6.3.4.13). Genes: purD (SAMN05216215_1007142, A0A1H2YS59)
  5-phospho-beta-D-ribosylamine + glycine + ATP = N(1)-(5-phospho-beta-D-ribosyl)glycinamide + ADP + phosphate + H(+) [RHEA:17453]

Sub-pathway: N(2)-formyl-N(1)-(5-phospho-D-ribosyl)glycinamide from N(1)-(5-phospho-D-ribosyl)glycinamide (10-formyl THF route)
Step 1 of 1: phosphoribosylglycinamide formyltransferase 1 (EC 2.1.2.2). Genes: purN (SAMN05216215_104455, A0A1H3PXN8)
  N(1)-(5-phospho-beta-D-ribosyl)glycinamide + (6R)-10-formyltetrahydrofolate = N(2)-formyl-N(1)-(5-phospho-beta-D-ribosyl)glycinamide + (6S)-5,6,7,8-tetrahydrofolate + H(+) [RHEA:15053]

Sub-pathway: 5-amino-1-(5-phospho-D-ribosyl)imidazole from N(2)-formyl-N(1)-(5-phospho-D-ribosyl)glycinamide
Step 1 of 2: phosphoribosylformylglycinamidine synthase (EC 6.3.5.3). Genes: purS (SAMN05216215_1007171, A0A1H2YUL5), purL (SAMN05216215_1007173, A0A1H2YW99)
  N(2)-formyl-N(1)-(5-phospho-beta-D-ribosyl)glycinamide + L-glutamine + ATP + H2O = 2-formamido-N(1)-(5-O-phospho-beta-D-ribosyl)acetamidine + L-glutamate + ADP + phosphate + H(+) [RHEA:17129]
Step 1 of 2: phosphoribosylformylglycinamidine synthase (EC 6.3.5.3); glutaminase (EC 3.5.1.2). Genes: purQ (SAMN05216215_1007172, A0A1H2YUM9)
  N(2)-formyl-N(1)-(5-phospho-beta-D-ribosyl)glycinamide + L-glutamine + ATP + H2O = 2-formamido-N(1)-(5-O-phospho-beta-D-ribosyl)acetamidine + L-glutamate + ADP + phosphate + H(+) [RHEA:17129]
  L-glutamine + H2O = L-glutamate + NH4(+) [RHEA:15889]
Step 2 of 2: phosphoribosylformylglycinamidine cyclo-ligase (EC 6.3.3.1). Genes: purM (SAMN05216215_1007189, A0A1H2YWC1)
  2-formamido-N(1)-(5-O-phospho-beta-D-ribosyl)acetamidine + ATP = 5-amino-1-(5-phospho-beta-D-ribosyl)imidazole + ADP + phosphate + H(+) [RHEA:23032]

Sub-pathway: 5-amino-1-(5-phospho-D-ribosyl)imidazole-4-carboxylate from 5-amino-1-(5-phospho-D-ribosyl)imidazole (N5-CAIR route)
Step 1 of 2: 5-(carboxyamino)imidazole ribonucleotide synthase (EC 6.3.4.18). Genes: purK (SAMN05216215_1016104, A0A1H3F7P4)
  5-amino-1-(5-phospho-beta-D-ribosyl)imidazole + hydrogencarbonate + ATP = 5-carboxyamino-1-(5-phospho-D-ribosyl)imidazole + ADP + phosphate + 2 H(+) [RHEA:19317]
Step 2 of 2: 5-(carboxyamino)imidazole ribonucleotide mutase (EC 5.4.99.18). Genes: purE (SAMN05216215_1016105, A0A1H3F7D1)
  5-carboxyamino-1-(5-phospho-D-ribosyl)imidazole + H(+) = 5-amino-1-(5-phospho-D-ribosyl)imidazole-4-carboxylate [RHEA:13193]

Sub-pathway: 5-amino-1-(5-phospho-D-ribosyl)imidazole-4-carboxamide from 5-amino-1-(5-phospho-D-ribosyl)imidazole-4-carboxylate
Step 1 of 2: phosphoribosylaminoimidazolesuccinocarboxamide synthase (EC 6.3.2.6). Genes: purC (SAMN05216215_1007165, A0A1H2YVA5)
  5-amino-1-(5-phospho-D-ribosyl)imidazole-4-carboxylate + L-aspartate + ATP = (2S)-2-[5-amino-1-(5-phospho-beta-D-ribosyl)imidazole-4-carboxamido]succinate + ADP + phosphate + 2 H(+) [RHEA:22628]
Step 2 of 2: adenylosuccinate lyase (EC 4.3.2.2). Genes: SAMN05216215_1007158 (A0A1H2YTF5)
  N(6)-(1,2-dicarboxyethyl)-AMP = fumarate + AMP [RHEA:16853]
  (2S)-2-[5-amino-1-(5-phospho-beta-D-ribosyl)imidazole-4-carboxamido]succinate = 5-amino-1-(5-phospho-beta-D-ribosyl)imidazole-4-carboxamide + fumarate [RHEA:23920]

Sub-pathway: formate from 10-formyl-5,6,7,8-tetrahydrofolate
Step 1 of 1: formyltetrahydrofolate deformylase (EC 3.5.1.10). Genes: purU (SAMN05216215_102564, A0A1H3J9K3)
  (6R)-10-formyltetrahydrofolate + H2O = (6S)-5,6,7,8-tetrahydrofolate + formate + H(+) [RHEA:19833]
